Carbohydrate-active enzymes of one genome, by CAZy family (locus or protein name [GenBank protein]).
Glycoside Hydrolases (GH) in 5 proteins; GlycosylTransferases (GT) in 12 proteins; Carbohydrate Esterases (CE) in 1 proteins

GH1
  mmcaprivi_00470 (BgL) [BCU83668.1]
GH13
  mmcaprivi_01380 (AglA) [BCU83759.1]
GH31
  mmcaprivi_07740 (XylS) [BCU84395.1]
GH38
  mmcaprivi_00400 (fragment) [BCU83661.1]
GH170
  mmcaprivi_00480 [BCU83669.1]
GT2
  mmcaprivi_09130 (Cps_3) [BCU84534.1]
  mmcaprivi_10010 (Epsg_8) [BCU84622.1]
  mmcaprivi_09080 (Cps_2) [BCU84529.1]
  mmcaprivi_09850 (Epsg_6) [BCU84606.1]
  mmcaprivi_09180 (Cps_4) [BCU84539.1]
  mmcaprivi_09050 (Epsg_1) [BCU84526.1]
  mmcaprivi_10000 (Cps_8) (fragment) [BCU84621.1]
  mmcaprivi_09120 (Epsg_2) [BCU84533.1]
  mmcaprivi_09900 (Cps_7) (fragment) [BCU84611.1]
  mmcaprivi_09790 (Epsg_5) [BCU84600.1]
  mmcaprivi_09730 (Epsg_4) [BCU84594.1]
GTnc
  mmcaprivi_01160 (Cps_1) [BCU83737.1]
CE9
  mmcaprivi_03650 (NagA) [BCU83986.1]

This is Mycoplasma mycoides Caprivi.